Carnitine biosynthesis in Dicentrarchus labrax

Class: Amine and polyamine biosynthesis. Proteins placed by automatic annotation (unreviewed entries).

Member: gamma-butyrobetaine dioxygenase (EC 1.14.11.1). Genes: bbox1 (A0A8C4I7V2)
  4-(trimethylamino)butanoate + 2-oxoglutarate + O2 = carnitine + succinate + CO2 [RHEA:24028]
